Lysine biosynthesis - Abyssalbus ytuae
KEGG pathway fbm00300
Organism: Abyssalbus ytuae (Prokaryotes > Bacteria > Bacteroidota > Abyssalbus)
The steps and any description are KEGG's general ones. This genome's genes are matched to them by orthology.
Class: Metabolism > Amino acid metabolism

[Lysine biosynthesis, DAP aminotransferase pathway, aspartate => lysine (module M00527, complete in this genome)]
(1) L-Aspartate => 4-Phospho-L-aspartate. ATP + L-Aspartate <=> ADP + 4-Phospho-L-aspartate (R00480, EC 2.7.2.4). Catalysed by aspartate kinase: MQE35_10530; bifunctional aspartokinase / homoserine dehydrogenase 1: thrA (MQE35_16045).
(2) 4-Phospho-L-aspartate => L-Aspartate 4-semialdehyde. L-Aspartate 4-semialdehyde + Orthophosphate + NADP+ <=> 4-Phospho-L-aspartate + NADPH + H+ (R02291, EC 1.2.1.11). Catalysed by aspartate-semialdehyde dehydrogenase: MQE35_08265.
(3) L-Aspartate 4-semialdehyde => (2S,4S)-4-Hydroxy-2,3,4,5-tetrahydrodipicolinate. L-Aspartate 4-semialdehyde + Pyruvate <=> (2S,4S)-4-Hydroxy-2,3,4,5-tetrahydrodipicolinate + H2O (R10147, EC 4.3.3.7). Catalysed by 4-hydroxy-tetrahydrodipicolinate synthase: dapA (MQE35_18310).
(4) (2S,4S)-4-Hydroxy-2,3,4,5-tetrahydrodipicolinate => 2,3,4,5-Tetrahydrodipicolinate. 2,3,4,5-Tetrahydrodipicolinate + NAD+ + H2O <=> (2S,4S)-4-Hydroxy-2,3,4,5-tetrahydrodipicolinate + NADH + H+ (R04198, EC 1.17.1.8). Catalysed by 4-hydroxy-tetrahydrodipicolinate reductase: dapB (MQE35_14390). Alternatively: 2,3,4,5-Tetrahydrodipicolinate + NADP+ + H2O <=> (2S,4S)-4-Hydroxy-2,3,4,5-tetrahydrodipicolinate + NADPH + H+ (R04199, EC 1.17.1.8). Catalysed by 4-hydroxy-tetrahydrodipicolinate reductase: dapB.
(5) 2,3,4,5-Tetrahydrodipicolinate <=> LL-2,6-Diaminoheptanedioate. LL-2,6-Diaminoheptanedioate + 2-Oxoglutarate <=> 2,3,4,5-Tetrahydrodipicolinate + L-Glutamate + H2O (R07613, EC 2.6.1.83). Catalysed by LL-diaminopimelate aminotransferase: MQE35_05965.
(6) LL-2,6-Diaminoheptanedioate <=> meso-2,6-Diaminoheptanedioate (R02735, EC 5.1.1.7). Catalysed by diaminopimelate epimerase: dapF (MQE35_16330).
(7) meso-2,6-Diaminoheptanedioate => L-Lysine. meso-2,6-Diaminoheptanedioate <=> L-Lysine + CO2 (R00451, EC 4.1.1.20). Catalysed by diaminopimelate decarboxylase: lysA (MQE35_15030).

[Lysine biosynthesis, succinyl-DAP pathway, aspartate => lysine (module M00016, partly present)]
(1) L-Aspartate => 4-Phospho-L-aspartate. Reaction R00480 (MQE35_10530, thrA), as in step 1 of module M00527.
(2) 4-Phospho-L-aspartate => L-Aspartate 4-semialdehyde. Reaction R02291 (MQE35_08265), as in step 2 of module M00527.
(3) L-Aspartate 4-semialdehyde => (2S,4S)-4-Hydroxy-2,3,4,5-tetrahydrodipicolinate. Reaction R10147 (dapA), as in step 3 of module M00527.
(4) (2S,4S)-4-Hydroxy-2,3,4,5-tetrahydrodipicolinate => 2,3,4,5-Tetrahydrodipicolinate. Reaction R04198 (dapB), as in step 4 of module M00527. Alternatively: Reaction R04199 (dapB), as in step 4 of module M00527.
(5) 2,3,4,5-Tetrahydrodipicolinate => N-Succinyl-2-L-amino-6-oxoheptanedioate. Succinyl-CoA + 2,3,4,5-Tetrahydrodipicolinate + H2O <=> CoA + N-Succinyl-2-L-amino-6-oxoheptanedioate (R04365, EC 2.3.1.117). Catalysed by 2,3,4,5-tetrahydropyridine-2,6-dicarboxylate N-succinyltransferase: MQE35_02940.
(6) N-Succinyl-2-L-amino-6-oxoheptanedioate <=> N-Succinyl-LL-2,6-diaminoheptanedioate. N-Succinyl-LL-2,6-diaminoheptanedioate + 2-Oxoglutarate <=> N-Succinyl-2-L-amino-6-oxoheptanedioate + L-Glutamate (R04475, EC 2.6.1.17). Catalysed by acetylornithine/N-succinyldiaminopimelate aminotransferase: MQE35_00215, MQE35_02510.
(7) N-Succinyl-LL-2,6-diaminoheptanedioate => LL-2,6-Diaminoheptanedioate. Reaction R02734. No gene is listed for this step.
(8) LL-2,6-Diaminoheptanedioate <=> meso-2,6-Diaminoheptanedioate. Reaction R02735 (dapF), as in step 6 of module M00527.
(9) meso-2,6-Diaminoheptanedioate => L-Lysine. Reaction R00451 (lysA), as in step 7 of module M00527.

[Further reactions]
meso-2,6-Diaminoheptanedioate => UDP-N-acetylmuramoyl-L-alanyl-gamma-D-glutamyl-meso-2,6-diaminopimelate. ATP + UDP-N-acetylmuramoyl-L-alanyl-D-glutamate + meso-2,6-Diaminoheptanedioate <=> ADP + Orthophosphate + UDP-N-acetylmuramoyl-L-alanyl-gamma-D-glutamyl-meso-2,6-diaminopimelate (R02788, EC 6.3.2.13). Catalysed by UDP-N-acetylmuramoyl-L-alanyl-D-glutamate--2,6-diaminopimelate ligase: MQE35_04190.
UDP-N-acetylmuramoyl-L-alanyl-gamma-D-glutamyl-meso-2,6-diaminopimelate => UDP-N-acetylmuramoyl-L-alanyl-D-glutamyl-6-carboxy-L-lysyl-D-alanyl-D-alanine. ATP + UDP-N-acetylmuramoyl-L-alanyl-gamma-D-glutamyl-meso-2,6-diaminopimelate + D-Alanyl-D-alanine <=> ADP + Orthophosphate + UDP-N-acetylmuramoyl-L-alanyl-D-glutamyl-6-carboxy-L-lysyl-D-alanyl-D-alanine (R04617, EC 6.3.2.10). Catalysed by UDP-N-acetylmuramoyl-tripeptide--D-alanyl-D-alanine ligase: murF (MQE35_04360).
L-Homoserine <=> L-Aspartate 4-semialdehyde. L-Homoserine + NAD+ <=> L-Aspartate 4-semialdehyde + NADH + H+ (R01773, EC 1.1.1.3). Catalysed by bifunctional aspartokinase / homoserine dehydrogenase 1: thrA.
L-Homoserine <=> L-Aspartate 4-semialdehyde. L-Homoserine + NADP+ <=> L-Aspartate 4-semialdehyde + NADPH + H+ (R01775, EC 1.1.1.3). Catalysed by bifunctional aspartokinase / homoserine dehydrogenase 1: thrA.

[Compounds on the reference map, across all species]
Acetyl-CoA; 2-Oxoglutarate; L-Lysine; L-Aspartate; L-Homoserine; 2-Oxoadipate; L-Aspartate 4-semialdehyde; N6-(L-1,3-Dicarboxypropyl)-L-lysine; LL-2,6-Diaminoheptanedioate; meso-2,6-Diaminoheptanedioate; L-2-Aminoadipate; (R)-2-Hydroxybutane-1,2,4-tricarboxylate; 4-Phospho-L-aspartate; L-2-Amino-6-oxoheptanedioate; 2,3,4,5-Tetrahydrodipicolinate; (Z)-But-1-ene-1,2,4-tricarboxylate; L-2-Aminoadipate 6-semialdehyde; N6-Acetyl-LL-2,6-diaminoheptanedioate; N-Succinyl-LL-2,6-diaminoheptanedioate; N-Succinyl-2-L-amino-6-oxoheptanedioate; UDP-N-acetylmuramoyl-L-alanyl-gamma-D-glutamyl-meso-2,6-diaminopimelate; UDP-N-acetylmuramoyl-L-alanyl-D-glutamyl-6-carboxy-L-lysyl-D-alanyl-D-alanine; alpha-Aminoadipoyl-S-acyl enzyme; N-Acetyl-L-2-amino-6-oxopimelate; L-2-Aminoadipate adenylate; Homoisocitrate; L-Pyrrolysine; LysW-gamma-L-alpha-aminoadipate; LysW-gamma-L-alpha-aminoadipyl 6-phosphate; LysW-gamma-L-alpha-aminoadipate 6-semialdehyde; LysW-gamma-L-lysine; (2S,4S)-4-Hydroxy-2,3,4,5-tetrahydrodipicolinate; (2R,3R)-3-Methylornithine; (2R,3R)-3-Methylornithinyl-N6-lysine; (2R,3R)-3-Methylglutamyl-5-semialdehyde-N6-lysine

[Modules complete in this genome]
Lysine biosynthesis, DAP aminotransferase pathway, aspartate => lysine (M00527)

[Related pathways]
Glycolysis / Gluconeogenesis; Citrate cycle (TCA cycle); Alanine, aspartate and glutamate metabolism; Glycine, serine and threonine metabolism; Lysine degradation; Peptidoglycan biosynthesis; Pyruvate metabolism
